# Amino acid metabolism > biosynthesis > glutamate family > glutamate-derived amino acids > proline > main pathway

Organism: Brassica rapa
Source: MapMan bin assignment (PLAZA 5.0)

Amino acid metabolism > biosynthesis > glutamate family > glutamate-derived amino acids > proline > main pathway > pyrroline-5-carboxylate synthetase (5):
- BraA03t11461Z
- BraA04t16146Z
- BraA04t18483Z
- BraA05t19627Z
- BraA09t40312Z

Amino acid metabolism > biosynthesis > glutamate family > glutamate-derived amino acids > proline > main pathway > pyrroline-5-carboxylate reductase (2):
- BraA03t10007Z
- BraA10t44452Z

Identifier: 4.1.1.1.4.1
Parent bin: Amino acid metabolism > biosynthesis > glutamate family > glutamate-derived amino acids > proline
Child terms with annotated genes: Amino acid metabolism > biosynthesis > glutamate family > glutamate-derived amino acids > proline > main pathway > pyrroline-5-carboxylate synthetase (5); Amino acid metabolism > biosynthesis > glutamate family > glutamate-derived amino acids > proline > main pathway > pyrroline-5-carboxylate reductase (2)
